A KEGG organism pathway
Organism: Bacteroides helcogenes (Prokaryotes > Bacteria > Bacteroidota > Bacteroides)
Derived from the reference map by orthology, which does not show that the pathway is active here.

Reaction sequence 1
1. D-Glucose 1-phosphate => dTDP-glucose. dTTP + D-Glucose 1-phosphate <=> Diphosphate + dTDP-glucose (R02328, EC 2.7.7.24). Catalysed by glucose-1-phosphate thymidylyltransferase: Bache_3269.
2. dTDP-glucose => dTDP-4-oxo-6-deoxy-D-glucose. dTDP-glucose <=> dTDP-4-oxo-6-deoxy-D-glucose + H2O (R06513, EC 4.2.1.46). Catalysed by dTDP-glucose 4,6-dehydratase: Bache_3268.
3. dTDP-4-oxo-6-deoxy-D-glucose <=> dTDP-4-dehydro-beta-L-rhamnose (R06514, EC 5.1.3.13). Catalysed by dTDP-4-dehydrorhamnose 3,5-epimerase: Bache_1967, Bache_2332.
4. dTDP-4-dehydro-beta-L-rhamnose => dTDP-L-rhamnose. dTDP-L-rhamnose + NADP+ <=> dTDP-4-dehydro-beta-L-rhamnose + NADPH + H+ (R02777, EC 1.1.1.133). Catalysed by dTDP-4-dehydrorhamnose reductase: Bache_2483, Bache_3093.

Reaction sequence 2
1. UDP-N-acetyl-alpha-D-glucosamine => UDP-2-acetamido-2,6-dideoxy-beta-L-arabino-hexos-4-ulose. UDP-N-acetyl-alpha-D-glucosamine <=> UDP-2-acetamido-2,6-dideoxy-beta-L-arabino-hexos-4-ulose + H2O (R09697, EC 4.2.1.115). Catalysed by UDP-N-acetylglucosamine 4,6-dehydratase: Bache_2242, Bache_1938.
2. UDP-2-acetamido-2,6-dideoxy-beta-L-arabino-hexos-4-ulose <=> UDP-2-acetamido-2,6-dideoxy-beta-L-lyxo-4-hexulose (R12553, EC 1.1.1.367). Catalysed by UDP-2-acetamido-2,6-beta-L-arabino-hexul-4-ose reductase: Bache_2245.
3. UDP-2-acetamido-2,6-dideoxy-beta-L-lyxo-4-hexulose => UDP-2-acetamido-2,6-dideoxy-beta-L-talose. UDP-2-acetamido-2,6-dideoxy-beta-L-lyxo-4-hexulose + NADPH + H+ <=> UDP-2-acetamido-2,6-dideoxy-beta-L-talose + NADP+ (R12552, EC 1.1.1.367). Catalysed by UDP-2-acetamido-2,6-beta-L-arabino-hexul-4-ose reductase: Bache_2245.
4. UDP-2-acetamido-2,6-dideoxy-beta-L-talose <=> UDP-N-acetyl-beta-L-fucosamine (R10676, EC 5.1.3.28). Catalysed by UDP-N-acetyl-L-fucosamine synthase: Bache_2246.

Reaction sequence 3
1. GDP-mannose => GDP-4-dehydro-6-deoxy-D-mannose. GDP-mannose <=> GDP-4-dehydro-6-deoxy-D-mannose + H2O (R00888, EC 4.2.1.47). Catalysed by GDPmannose 4,6-dehydratase: Bache_2166, Bache_2727, Bache_2955.
2. GDP-4-dehydro-6-deoxy-D-mannose => GDP-L-fucose. GDP-L-fucose + NADP+ <=> GDP-4-dehydro-6-deoxy-D-mannose + NADPH + H+ (R05692, EC 1.1.1.271). Catalysed by GDP-L-fucose synthase: Bache_2728.

Reaction sequence 4
1. UDP-N-acetyl-alpha-D-glucosamine <=> UDP-N-acetyl-D-mannosamine (R00420, EC 5.1.3.14). Catalysed by UDP-N-acetylglucosamine 2-epimerase (non-hydrolysing): Bache_0858, Bache_2634, Bache_2456.
2. UDP-N-acetyl-D-mannosamine => UDP-N-acetyl-D-mannosaminouronate. UDP-N-acetyl-D-mannosamine + 2 NAD+ + H2O <=> UDP-N-acetyl-D-mannosaminouronate + 2 NADH + 2 H+ (R03317, EC 1.1.1.336). Catalysed by UDP-N-acetyl-D-mannosaminuronic acid dehydrogenase: Bache_0857, Bache_2457.

Reaction sequence 5 (genes listed for only part of it)
1. UDP-N-acetyl-alpha-D-glucosamine => UDP-2-acetamido-2,6-dideoxy-beta-L-arabino-hexos-4-ulose. Reaction R09697 (Bache_2242, Bache_1938), as in step 1 of reaction sequence 2.
2. UDP-2-acetamido-2,6-dideoxy-beta-L-arabino-hexos-4-ulose => UDP-4-amino-4,6-dideoxy-N-acetyl-beta-L-altrosamine. Reaction R09825. No gene is listed for this step.
3. UDP-4-amino-4,6-dideoxy-N-acetyl-beta-L-altrosamine => UDP-2,4-bis(acetamido)-2,4,6-trideoxy-beta-L-altropyranose. Reaction R09842. No gene is listed for this step.
4. UDP-2,4-bis(acetamido)-2,4,6-trideoxy-beta-L-altropyranose => 2,4-Bis(acetamido)-2,4,6-trideoxy-beta-L-altropyranose. UDP-2,4-bis(acetamido)-2,4,6-trideoxy-beta-L-altropyranose + H2O <=> 2,4-Bis(acetamido)-2,4,6-trideoxy-beta-L-altropyranose + UDP (R09834, EC 3.6.1.57). Catalysed by UDP-2,4-diacetamido-2,4,6-trideoxy-beta-L-altropyranose hydrolase: Bache_1943.
5. 2,4-Bis(acetamido)-2,4,6-trideoxy-beta-L-altropyranose => Pseudaminic acid. 2,4-Bis(acetamido)-2,4,6-trideoxy-beta-L-altropyranose + Phosphoenolpyruvate + H2O <=> Pseudaminic acid + Orthophosphate (R09841, EC 2.5.1.97). Catalysed by pseudaminic acid synthase: Bache_1948.
6. Pseudaminic acid => CMP-pseudaminic acid. Pseudaminic acid + CTP <=> CMP-pseudaminic acid + Diphosphate (R09843, EC 2.7.7.81). Catalysed by pseudaminic acid cytidylyltransferase: Bache_1940.

Reaction sequence 6 (genes listed for only part of it)
1. D-Glucose 1-phosphate <=> CDP-glucose. CTP + D-Glucose 1-phosphate <=> Diphosphate + CDP-glucose (R00956, EC 2.7.7.33). Catalysed by glucose-1-phosphate cytidylyltransferase: Bache_1965.
2. CDP-glucose => CDP-4-dehydro-6-deoxy-D-glucose. CDP-glucose <=> CDP-4-dehydro-6-deoxy-D-glucose + H2O (R02426, EC 4.2.1.45). Catalysed by CDP-glucose 4,6-dehydratase: Bache_1966.
3. CDP-4-dehydro-6-deoxy-D-glucose => CDP-4-dehydro-3,6-dideoxy-D-glucose. Reaction R03391 or R03392. No gene is listed for this step.
4. CDP-4-dehydro-3,6-dideoxy-D-glucose => CDP-abequose. Reaction R08711. No gene is listed for this step.

Reaction sequence 7 (genes listed for only part of it)
1. UDP-N-acetyl-alpha-D-glucosamine => UDP-N-acetyl-2-amino-2-deoxy-D-glucuronate. UDP-N-acetyl-alpha-D-glucosamine + 2 NAD+ + H2O <=> UDP-N-acetyl-2-amino-2-deoxy-D-glucuronate + 2 NADH + 2 H+ (R00421, EC 1.1.1.136). Catalysed by UDP-N-acetyl-D-glucosamine/UDP-N-acetyl-D-galactosamine dehydrogenase: Bache_2159.
2. UDP-N-acetyl-2-amino-2-deoxy-D-glucuronate <=> UDP-N-acetyl-D-galactosaminuronic acid. Reaction R08706. No gene is listed for this step.
3. From the substrate of step 1: UDP-N-acetyl-alpha-D-glucosamine => UDP-N-acetyl-D-galactosamine. Reaction R00418. No gene is listed for this step.
4. UDP-N-acetyl-D-galactosamine => UDP-N-acetyl-D-galactosaminuronic acid. UDP-N-acetyl-D-galactosamine + 2 NAD+ + H2O <=> UDP-N-acetyl-D-galactosaminuronic acid + 2 NADH + 2 H+ (R06894, EC 1.1.1.-). Catalysed by UDP-N-acetyl-D-glucosamine/UDP-N-acetyl-D-galactosamine dehydrogenase: Bache_2159.

Further reactions
UDP-glucose => UDP-glucuronate. UDP-glucose + H2O + 2 NAD+ <=> UDP-glucuronate + 2 NADH + 2 H+ (R00286, EC 1.1.1.22). Catalysed by UDPglucose 6-dehydrogenase: Bache_2331.
D-Mannose 1-phosphate <=> GDP-mannose. GTP + D-Mannose 1-phosphate <=> Diphosphate + GDP-mannose (R00885, EC 2.7.7.13). Catalysed by mannose-1-phosphate guanylyltransferase: Bache_0987.

Other genes on the map
Bache_2494: UDP-galactose 4-epimerase [K01784; EC 5.1.3.2]
Bache_0967: NAD-dependent epimerase/dehydratase [K08679; EC 5.1.3.6]
Bache_2862: mannose-6-phosphate isomerase, type 1 [K01809; EC 5.3.1.8]
Bache_0041: phosphoglucomutase/phosphomannomutase alpha/beta/alpha domain I [K01840; EC 5.4.2.8]

Name of this pathway: O-Antigen nucleotide sugar biosynthesis - Bacteroides helcogenes
KEGG pathway bhl00541
Class: Metabolism > Glycan biosynthesis and metabolism

Modules complete in this genome
CMP-KDO biosynthesis, ribulose-5P => CMP-KDO (M00063)
dTDP-L-Rha biosynthesis, Glc-1P => dTDP-L-Rha (M00793)
UDP-L-FucNAc biosynthesis, UDP-GlcNAc => UDP-L-FucNAc (M00923)
GDP-L-Fuc biosynthesis, GDP-Man => GDP-L-Fuc (M01016)
UDP-ManNAcA biosynthesis, UDP-GlcNAc => UDP-ManNAcA (M01014)
